# Vesicle trafficking > multi-pathway trafficking regulation > vesicle tethering > TRAPP-III-complex-specific components

Organism: Glycine max
Source: MapMan bin assignment (MapMan store resource 533)

Vesicle trafficking > multi-pathway trafficking regulation > vesicle tethering > TRAPP-III-complex-specific components > component TRAPPC8/TRS85 (2):
LOC100809666, LOC100813062

Vesicle trafficking > multi-pathway trafficking regulation > vesicle tethering > TRAPP-III-complex-specific components > component TRAPPC11 (2):
LOC100811758, LOC100814949

Vesicle trafficking > multi-pathway trafficking regulation > vesicle tethering > TRAPP-III-complex-specific components > component TRAPPC12 (2):
- LOC100779691 (trafficking protein particle complex subunit 12)
- LOC100779190 (trafficking protein particle complex subunit 12)

Identifier: 22.5.2.7
Parent bin: Vesicle trafficking > multi-pathway trafficking regulation > vesicle tethering
Child terms with annotated genes: Vesicle trafficking > multi-pathway trafficking regulation > vesicle tethering > TRAPP-III-complex-specific components > component TRAPPC8/TRS85 (2); Vesicle trafficking > multi-pathway trafficking regulation > vesicle tethering > TRAPP-III-complex-specific components > component TRAPPC11 (2); Vesicle trafficking > multi-pathway trafficking regulation > vesicle tethering > TRAPP-III-complex-specific components > component TRAPPC12 (2)
